# Map4k5
Organism: Mus musculus (translated from human by orthology)
Identifier: Q8BPM2
Protein name: Mitogen-activated protein kinase kinase kinase kinase 5

Regulation collected from pathway and interaction resources:
- Crk activates Map4k5 [HPRD, IntAct, SIGNOR, SPIKE; PMID 10648385, 9788432, 16713569]
- Kras (GTPase KRas) activates Map4k5 [SignaLink3; PMID 23331499, 9949177]
- Traf2 (TNF receptor-associated factor 2) activates Map4k5 [HPRD, SPIKE, Wang; PMID 10477597, 16713569]
- Bcr (Breakpoint cluster region protein) acts on Map4k5 [HPRD, PhosphoPoint; PMID 9949177]
- Signalling regulators without a cited paper, each activates Map4k5: Cdk5, Fgfr4, Jak2, Map3k14, Tnf, Tnfrsf1a, Tradd [Wang]; Mylk2 [PhosphoNetworks, Wang]
- Ar (Androgen receptor) regulates transcription of Map4k5 [HTRIdb; PMID 20610535]
- Foxp3 (Forkhead box protein P3) regulates transcription of Map4k5 [HTRIdb; PMID 20554955]
- Binding partners, no direction known: Cops5 [SPIKE; PMID 20936779]; Fyn [DOMINO, SPIKE; PMID 17474147]; Hck [SPIKE; PMID 20936779]; Nck1 [DOMINO, SPIKE; PMID 17474147]